Organism: Chlamydomonas reinhardtii
Source: MapMan bin assignment (MapMan 3, JGI v5.5)

Genes assigned to this bin (3):
- CHLRE_09g396994v5 (uncharacterized protein)
- CHLRE_09g397031v5 (uncharacterized protein)
- CHLRE_09g397216v5 (uncharacterized protein)

MapMan bin: misc > misc2;hormone metabolism > auxin > signal transduction
Parent bin: misc > misc2;hormone metabolism > auxin
